EMBL GEMs Ignavigranum ruoffiae DSM 15695: Cysteine Metabolism
Organism: Ignavigranum ruoffiae DSM 15695
9 reactions and 7 genes.
The model file names no subsystems; reactions are grouped by the subsystem or pathway that their identifiers have in BiGG, VMH, KEGG or MetaCyc, so a group may be only a fragment of its pathway.

1. Alanyl aminopeptidase (cys-gly), EC 3.4.13.18
   Cys-Gly + H2O -> L-Cysteine + Glycine  (cytosol)

2. Cysteine synthase  Thiosulfate, EC 2.5.1.47, 2.5.1.49, 4.2.99.8
   O-Acetyl-L-serine + Reduced thioredoxin + Thiosulfate <-> Acetate + L-Cysteine + H+ + Sulfite + Oxidized thioredoxin  (cytosol)
   Genes: WP_092570327.1

3. 3',5'-bisphosphate nucleotidase, EC 3.1.3.7
   H2O + Adenosine 3',5'-bisphosphate -> AMP + Phosphate  (cytosol)
   Genes: WP_092570823.1

4. Sulfate adenyltransferase, EC 2.7.7.4
   ATP + GTP + H2O + Sulfate -> Adenosine 5'-phosphosulfate + GDP + Phosphate + Diphosphate  (cytosol)
   Genes: WP_092571562.1

5. Adenylyl-sulfate kinase, EC 2.7.1.25
   Adenosine 5'-phosphosulfate + ATP -> ADP + H+ + 3'-Phosphoadenylyl sulfate  (cytosol)
   Genes: WP_092571254.1

6. Serine O-acetyltransferase, EC 2.3.1.30
   Acetyl-CoA + L-Serine <-> O-Acetyl-L-serine + CoA  (cytosol)
   Genes: WP_092570325.1 or WP_092571288.1

7. Cysteine synthase, EC 2.5.1.65
   O-Acetyl-L-serine + Hydrogen sulfide -> Acetate + L-Cysteine + H+  (cytosol)
   Genes: WP_092570327.1

8. Cysteine synthase, EC 2.5.1.47, 2.5.1.65
   O-Acetyl-L-serine + Hydrogen sulfide -> Acetate + L-Cysteine  (cytosol)
   Genes: WP_092570327.1

9. O-acetyl-L-serine sulfhydrylase, EC 2.5.1.47
   O-Acetyl-L-serine + Thiosulfate -> Acetate + S-Sulfo-L-cysteine  (cytosol)
   Genes: WP_092570327.1 or WP_092572455.1